Type V secretion system in Psychroserpens ponticola MSW6

Genome GCF_023556315.2 (Bacteroidota); 1 of 4 orthologous groups present.

- TamB, Autotransporter translocation and assembly protein TamB (COG2911): MUN68_RS06870 (WP_272792421.1, 1450 aa)
Not found in this genome: FhaC (COG2831), Hia (COG5295), EstA (COG5571)
